Solute transport > carrier-mediated transport > DMT superfamily > NST-TPT group > phosphometabolite transporter (KVAG)
Chenopodium quinoa, MapMan bin assignment (PLAZA 5.0)

Identifier: 24.2.1.1.2
Parent bin: Solute transport > carrier-mediated transport > DMT superfamily > NST-TPT group

Genes assigned to this bin (2):
- LOC110709752 (UDP-galactose transporter 1-like)
- LOC110706704 (UDP-galactose transporter 1-like)
